Pentose phosphate pathway in Vulcanisaeta distributa (strain DSM 14429 / JCM 11212 / NBRC 100878 / IC-017)
Subsystem of Path2Models BMID000000141515, a genome-scale metabolic model of Vulcanisaeta distributa (strain DSM 14429 / JCM 11212 / NBRC 100878 / IC-017). It holds 25 reactions and 36 genes.
The model assigns no subsystems; reactions are grouped by the KEGG pathway of their KEGG reaction, so a group may be only a fragment of its pathway. Arrows are two-way because the pipeline did not curate directions.

reaction | equation | compartment | EC | gene rule | PMID
MNXR2184_i: D-fructose-1,6-bisphosphate D-glyceraldehyde-3-phosphate-lyase (glycerone-phosphate-forming) | D-fructofuranose 1,6-bisphosphate(4-) ⇌ D-glyceraldehyde 3-phosphate + glycerone phosphate | intracellular | 4.1.2.13 | VDIS_RS01810 or fbp or MetaCyc_GHT7_374_MONOMER | -
MNXR6972_i: D-glyceraldehyde 3-phosphate:NADP+ oxidoreductase | H2O + NADP(+) + D-glyceraldehyde 3-phosphate ⇌ 2 H(+) + 3-phospho-D-glycerate + NADPH | intracellular | 1.2.1.9 | VDIS_RS11480 or VDIS_RS00170 or VDIS_RS00375 or VDIS_RS02410 or VDIS_RS10790 or VDIS_RS12435 | -
MNXR1794_i: 2-deoxy-D-ribose-5-phosphate acetaldehyde-lyase (D-glyceraldehyde-3-phosphate-forming) | D-glyceraldehyde 3-phosphate + acetaldehyde ⇌ 2-deoxy-D-ribofuranose 5-phosphate(2-) | intracellular | 4.1.2.4 | deoC or MetaCyc_GHT7_2559_MONOMER | -
MNXR34453_i: R02750 | H(+) + 2-deoxy-D-ribofuranose 5-phosphate(2-) + ADP ⇌ ATP + Deoxyribose | intracellular | 2.7.1.15 | VDIS_RS06010 or VDIS_RS07465 | -
MNXR56324_i: Sedoheptulose-7-phosphate:D-glyceraldehyde-3-phosphate glycolaldehyde transferase | sedoheptulose 7-phosphate(2-) + D-glyceraldehyde 3-phosphate ⇌ D-xylulose 5-phosphate(2-) + D-ribose 5-phosphate | intracellular | 2.2.1.1 | VDIS_RS12530 | -
MNXR55861_i: ATP:D-ribose-5-phosphate diphosphotransferase | H(+) + AMP + 5-phosphoribosyl diphosphate ⇌ ATP + D-ribose 5-phosphate | intracellular | 2.7.6.1 | prs or MetaCyc_GHT7_918_MONOMER | -
MNXR57089_i: ATP:D-ribose 5-phosphotransferase | H(+) + ADP + D-ribose 5-phosphate ⇌ ATP + beta-D-ribose | intracellular | 2.7.1.15 | VDIS_RS06010 or VDIS_RS07465 | -
MNXR55894_i: D-ribose-5-phosphate aldose-ketose-isomerase | D-ribulose 5-phosphate(2-) ⇌ D-ribose 5-phosphate | intracellular | 5.3.1.20, 5.3.1.6 | rpiA or MetaCyc_GHT7_2536_MONOMER | -
MNXR35646_i: D-Fructose 6-phosphate:D-glyceraldehyde-3-phosphate glycolaldehyde transferase | D-xylulose 5-phosphate(2-) + D-erythrose 4-phosphate(2-) ⇌ D-glyceraldehyde 3-phosphate + beta-D-fructofuranose 6-phosphate(2-) | intracellular | 2.2.1.1 | VDIS_RS12530 | -
MNXR1488_i: 2-dehydro-3-deoxy-D-gluconate-6-phosphate D-glyceraldehyde-3-phosphate-lyase | pyruvate + D-glyceraldehyde 3-phosphate ⇌ 2-dehydro-3-deoxy-6-phosphonato-D-gluconate(3-) | intracellular | 4.1.2.-, 4.1.2.14 | - | -
MNXR1485_i: ATP:2-dehydro-3-deoxy-D-gluconate 6-phosphotransferase | H(+) + 2-dehydro-3-deoxy-6-phosphonato-D-gluconate(3-) + ADP ⇌ ATP + 2-dehydro-3-deoxy-D-gluconate | intracellular | 2.7.1.45 | kdgK or MetaCyc_GHT7_1013_MONOMER | -
MNXR7637_i: D-gluconate hydro-lyase (2-dehydro-3-deoxy-D-gluconate-forming) | H2O + 2-dehydro-3-deoxy-D-gluconate ⇌ D-gluconate | intracellular | 4.2.1.39 | VDIS_RS08115 or MetaCyc_GHT7_2558_MONOMER | -
MNXR5689_i: D-Glucono-1,5-lactone lactonohydrolase | H2O + D-glucono-1,5-lactone ⇌ H(+) + D-gluconate | intracellular | 3.1.1.17 | - | -
MNXR13035_i: R08570 | pyruvate + D-glyceraldehyde ⇌ 2-dehydro-3-deoxy-D-gluconate | intracellular | 4.1.2.-, 4.1.2.14, 4.1.2.21 | MetaCyc_GHT7_2574_MONOMER | -
MNXR39694_i: ATP:D-fructose-6-phosphate 1-phosphotransferase | H(+) + D-fructofuranose 1,6-bisphosphate(4-) + ADP ⇌ ATP + beta-D-fructofuranose 6-phosphate(2-) | intracellular | 2.7.1.11 | VDIS_RS01805 or fbp or MetaCyc_GHT7_373_MONOMER | -
MNXR39683_i: D-Fructose-1,6-bisphosphate 1-phosphohydrolase | H2O + D-fructofuranose 1,6-bisphosphate(4-) ⇌ beta-D-fructofuranose 6-phosphate(2-) + phosphate | intracellular | 3.1.3.11 | fbp or VDIS_RS01805 or MetaCyc_GHT7_1666_MONOMER | -
MNXR35757_i: alpha-D-Glucose 6-phosphate ketol-isomerase | beta-D-fructofuranose 6-phosphate(2-) ⇌ alpha-D-glucose 6-phosphate(2-) | intracellular | 5.3.1.9 | VDIS_RS11745 | -
MNXR6501_i: alpha-D-Glucose 6-phosphate ketol-isomerase | alpha-D-glucose 6-phosphate(2-) ⇌ beta-D-glucose 6-phosphate(2-) | intracellular | 5.1.3.15, 5.3.1.9 | VDIS_RS11745 | -
MNXR36673_i: D-arabino-hex-3-ulose-6-phosphate isomerase | beta-D-fructofuranose 6-phosphate(2-) ⇌ D-arabino-hex-3-ulose 6-phosphate(2-) | intracellular | 5.3.1.27 | hxlB or MetaCyc_GHT7_1050_MONOMER | -
MNXR5933_i: D-arabino-hex-3-ulose-6-phosphate formaldehyde-lyase (D-ribulose-5-phosphate-forming) | D-ribulose 5-phosphate(2-) + formaldehyde ⇌ D-arabino-hex-3-ulose 6-phosphate(2-) | intracellular | 4.1.2.-, 4.1.2.43 | VDIS_RS08960 | -
MNXR39702_i: ADP:D-fructose-6-phosphate 1-phosphotransferase | H(+) + AMP + D-fructofuranose 1,6-bisphosphate(4-) ⇌ ADP + beta-D-fructofuranose 6-phosphate(2-) | intracellular | 2.7.1.146 | VDIS_RS01805 or fbp | -
MNXR2757_i: ATP:(R)-glycerate 2-phosphotransferase | H(+) + 2-phospho-D-glycerate + ADP ⇌ D-glycerate + ATP | intracellular | 2.7.1.165, 2.7.1.31 | VDIS_RS08900 or MetaCyc_GHT7_1837_MONOMER | -
MNXR18225_i: glyceraldehyde ferredoxin oxidoreductase | H(+) + reduced ferredoxin + D-glycerate ⇌ oxidized ferredoxin + H2O + D-glyceraldehyde | intracellular | 1.2.7.5 | VDIS_RS00170 or VDIS_RS00375 or VDIS_RS02410 or VDIS_RS10790 | -
MNXR2793_i: 6-phospho-D-gluconate:NADP+ 2-oxidoreductase (decarboxylating) | CO(2) + D-ribulose 5-phosphate(2-) + NADPH ⇌ 6-phosphonatooxy-D-gluconate + NADP(+) | intracellular | 1.1.1.-, 1.1.1.44 | MetaCyc_GHT7_385_MONOMER or MetaCyc_GHT7_1451_MONOMER or MetaCyc_GHT7_2586_MONOMER | -
MNXR6068_i: beta-D-Glucose:NADP+ 1-oxoreductase | H(+) + D-glucono-1,5-lactone + NADPH ⇌ beta-D-glucose + NADP(+) | intracellular | 1.1.1.119, 1.1.1.47 | MetaCyc_GHT7_1647_MONOMER | -